Glutathione metabolism in Lactobacillus kimbladii
Subsystem of Lactobacillus kimbladii strain Hma2 (Tjmoutinho/Lactobacillus), a genome-scale metabolic model of Lactobacillus kimbladii. It holds 3 reactions and 3 genes.
The model file names no subsystems; reactions are grouped by the subsystem or pathway that their identifiers have in BiGG, VMH, KEGG or MetaCyc, so a group may be only a fragment of its pathway.

1. L-cysteinylglycine dipeptidase (rxn00650_c), EC 3.4.11.1, 3.4.11.2, 3.4.11.23
   H2O + Cys-Gly <-> Glycine + L-Cysteine  (cytosol)
   Genes: 1218506_._3_._peg_._689 or 1218506_._3_._peg_._1259

2. glutathione gamma-glutamylaminopeptidase (rxn00350_c), EC 2.3.2.2, 3.4.19.13
   L-Glutamate + Cys-Gly -> H2O + GSH  (cytosol)

3. Thiosulfate:thiol sulfurtransferase (rxn06060_c), EC 2.8.1.3
   2 GSH + H2S2O3 <-> H+ + Sulfite + Oxidized glutathione + H2S  (cytosol)
   Genes: 1218506_._3_._peg_._933

Genes: 1218506_._3_._peg_._689, 1218506_._3_._peg_._1259, 1218506_._3_._peg_._933